Organism: Paucihalobacter ruber. Proteins placed by automatic annotation (unreviewed entries).

Sub-pathway: lipid IV(A) from (3R)-3-hydroxytetradecanoyl-[acyl-carrier-protein] and UDP-N-acetyl-alpha-D-glucosamine
Step 2 of 6: UDP-3-O-acyl-N-acetylglucosamine deacetylase (EC 3.5.1.108); 3-hydroxyacyl-[acyl-carrier-protein] dehydratase (EC 4.2.1.59). Genes: lpxC (FJ651_15075, A0A506PCC4)
  a UDP-3-O-[(3R)-3-hydroxyacyl]-N-acetyl-alpha-D-glucosamine + H2O = a UDP-3-O-[(3R)-3-hydroxyacyl]-alpha-D-glucosamine + acetate [RHEA:67816]
  a (3R)-hydroxyacyl-[ACP] = a (2E)-enoyl-[ACP] + H2O [RHEA:13097]
Step 6 of 6: tetraacyldisaccharide 4'-kinase (EC 2.7.1.130). Genes: lpxK (FJ651_01795, A0A506PTW0)
  a lipid A disaccharide + ATP = a lipid IVA + ADP + H(+) [RHEA:67840]

Pathway: lipid IV(A) biosynthesis (glycolipid biosynthesis) in Paucihalobacter ruber.
